Organism: Dictyostelium discoideum

Inferred computationally, by protein orthology, from the curated human pathway; names of forms and residue numbers follow that pathway's proteins.

Steps in order:

Step 1. Ubiquitination of Securin by phospho-APC/C:Cdc20 complex
Inputs: CDC20:p-APC/C:PTTG1 + 3 ubiquitin
Outputs: CDC20:pAPC/C:K11polyUb-PTTG1
Location: cytosol
Catalysed by: CDC20:p-APC/C:PTTG1, ubiquitin-protein transferase activity (active unit: phosphorylated anaphase promoting complex (APC/C)) (EC 6.3.2.19)
Where:
  CDC20:p-APC/C:PTTG1 = complex of CDC20:p-APC/C, Ghost homologue of PTTG1
  CDC20:p-APC/C = complex of phosphorylated anaphase promoting complex (APC/C), CDC20
  phosphorylated anaphase promoting complex (APC/C) = complex of Ghost homologue of ANAPC16, ANAPC5, Ghost homologue of ANAPC7, ANAPC1, anapc3, anapc11, UBE2E1 (DDB_G0281833), CDC26, anapc6, anapc8, Homologues of UBE2D1, ANAPC2, UBE2S, UBE2C, anapc10, ANAPC4, Ghost homologue of ANAPC15
  Homologues of UBE2D1 = any of UBE2D1 (DDB_G0290547), ubcB(1-147)
  ubiquitin = any of Homologues of RPS27A(1-76), Homologues of UBB(77-152), Homologues of UBB(153-228), ubqO(1-76)
  Homologues of RPS27A(1-76) = any of ubqD(1-76), ubqF(1-76), ubqG(1-76), ubqI(1-76), ubqH(1-76), ubqJ(1-76), ubqB(1-76)
  Homologues of UBB(77-152) = any of ubqD(77-152), ubqF(77-152), ubqG(77-152), ubqI(77-152), ubqH(77-152), ubqJ(77-152), ubqB(77-152)
  Homologues of UBB(153-228) = any of ubqD(153-228), ubqF(153-228), ubqG(153-228), ubqI(153-228), ubqH(153-228), ubqJ(153-228), ubqB(153-228)
  CDC20:pAPC/C:K11polyUb-PTTG1 = complex of Ghost homologue of K11polyUb-PTTG1, CDC20:p-APC/C
PMID: 18485873, 12070128
Followed by: step 2

Step 2. Degradation of multiubiquitinated Securin
Inputs: CDC20:pAPC/C:K11polyUb-PTTG1
Outputs: CDC20:p-APC/C + 4 ubiquitin
Location: cytosol
Catalysed by: 26S proteasome, endopeptidase activity
Where:
  26S proteasome = complex of 19S regulatory particle, 20S core particle
  19S regulatory particle = complex of 19S RP base, 19S RP lid
  19S RP base = complex of PSMC3:PSMC6, adrm1-2 (adrm1-1), PSMC2:PSMC1:PSMD2, PSMD1, PSMC4:PSMC5
  PSMC3:PSMC6 = complex of PSMC3, PSMC6
  PSMC2:PSMC1:PSMD2 = complex of PSMC2:PSMC1, PSMD2
  PSMC2:PSMC1 = complex of PSMC2, PSMC1
  PSMC4:PSMC5 = complex of PSMC4, PSMC5
  19S RP lid = complex of psmD8-2 (psmD8-1), 19S RP lid particle 2
  19S RP lid particle 2 = complex of 19S RP lid particle 3, 19S RP Lid Module 1
  19S RP lid particle 3 = complex of Ghost homologue of SEM1, PSMD3, PSMD6
  19S RP Lid Module 1 = complex of PSMD7:PSMD12:PSMD13:PSMD14, PSMD11
  PSMD7:PSMD12:PSMD13:PSMD14 = complex of PSMD7, PSMD12, PSMD14, PSMD13
  20S core particle = complex of 2 20S CP outer ring, 2 20S CP inner ring
  20S CP outer ring = complex of PSMA7, PSMA3, PSMA5, PSMA6, PSMA4, PSMA1, PSMA2
  20S CP inner ring = complex of Ghost homologue of PSMB1, PSMB2, PSMB5, PSMB3, psmB4-1, PSMB6, PSMB7
PMID: 12070128
Followed by: step 3
Leads on, in another pathway, to: Dissociation of Cdc20 from APC/C complex

Step 3. Autocleavage of Separin
Inputs: ESPL1 (DDB_G0290325)
Outputs: ESPL1 Autocleaved
Location: cytosol
Catalysed by: ESPL1 (DDB_G0290325), cysteine-type peptidase activity (EC 3.4)
Where:
  ESPL1 Autocleaved = complex of ESPL1(1-1506) (DDB_G0290325), ESPL1(1536-2120) (DDB_G0290325), ESPL1(1507-1535) (DDB_G0290325)
PMID: 12194817

Participating genes (55): DDB_G0281833, DDB_G0290325, DDB_G0290547, adrm1-1, anapc1, anapc10, anapc11, anapc2, anapc3, anapc4, anapc5, anapc6, anapc8, cdc20, cdc26, psmA1, psmA2, psmA3, psmA4, psmA5, psmA6, psmA7, psmB2, psmB3, psmB4-1, psmB5, psmB6, psmB7, psmC1, psmC2, psmC3, psmC4, psmC5, psmC6, psmD1, psmD11, psmD12, psmD13, psmD14, psmD2, psmD3, psmD6, psmD7, psmD8-1, ubcB, ube2c, ube2s, ubqB, ubqD, ubqF, ubqG, ubqH, ubqI, ubqJ, ubqO

These steps make up the pathway: Separation of Sister Chromatids
Reactome R-DDI-2467813; GO: mitotic sister chromatid separation (GO:0051306)

Part of: Mitotic Anaphase

PMID: 10411507, 11509732, 12194817, 11081627, 12070128